A KEGG organism pathway
Organism: Macrobrachium rosenbergii (giant freshwater prawn) (Eukaryotes > Animals > other Arthropods > Crustaceans)
Derived from the reference map by orthology, which does not show that the pathway is active here.
Only part of this genome's gene assignments is listed here.

[Reactions]
(Glc)3 (GlcNAc)2 (Man)9 (PP-Dol)1 + Protein asparagine => Dolichyl diphosphate + (Glc)3 (GlcNAc)2 (Man)9 (Asn)1. Protein asparagine + G00008 <=> Dolichyl diphosphate + G00009 (R05976, EC 2.4.99.18). Catalysed by dolichyl-diphosphooligosaccharide---protein glycosyltransferase: Stt3A (136834338), Stt3B (136838868); dolichyl-diphosphooligosaccharide---protein glycosyltransferase subunit 1 (ribophorin I): 136847420; dolichyl-diphosphooligosaccharide---protein glycosyltransferase subunit 2 (ribophorin II): OstDelta (136834995); dolichyl-diphosphooligosaccharide---protein glycosyltransferase subunit DDOST/WBP1: Ost48 (136856390); dolichyl-diphosphooligosaccharide---protein glycosyltransferase subunit MAGT1/TUSC3: Ostgamma (136851330); oligosaccharyltransferase complex subunit OSTC: 136836581; transmembrane protein 258: kud (136832772); dolichyl-diphosphooligosaccharide--protein glycosyltransferase subunit KCP2: 136845948.
(GlcNAc)2 (Man)9 (Asn)1 => (GlcNAc)2 (Man)8 (Asn)1. H2O + G00011 <=> D-Mannose + G10694 (R06722, EC 3.2.1.209). Catalysed by endoplasmic reticulum Man9GlcNAc2 1,2-alpha-mannosidase: alpha-Man-Ib (136826755).
(GlcNAc)2 (Man)8 (Asn)1 => (GlcNAc)2 (Man)5 (Asn)1. G10694 + 3 H2O <=> G00012 + 3 D-Mannose (R12479, EC 3.2.1.113). Catalysed by mannosyl-oligosaccharide alpha-1,2-mannosidase: 136834045, alpha-Man-Ia (136834230).
(GlcNAc)2 (Man)5 (Asn)1 => (GlcNAc)3 (Man)5 (Asn)1. UDP-N-acetyl-D-glucosamine + G00012 <=> UDP + G00013 (R05983, EC 2.4.1.101). Catalysed by alpha-1,3-mannosyl-glycoprotein beta-1,2-N-acetylglucosaminyltransferase: Mgat1 (136825332).
(GlcNAc)3 (Man)5 (Asn)1 => (GlcNAc)3 (Man)3 (Asn)1. G00013 + 2 H2O <=> G00014 + 2 alpha-D-Mannose (R05984, EC 3.2.1.114). Catalysed by alpha-mannosidase II: 136838536.
(GlcNAc)3 (Man)3 (Asn)1 => (GlcNAc)4 (Man)3 (Asn)1. UDP-N-acetyl-D-glucosamine + G00014 <=> UDP + G00015 (R05985, EC 2.4.1.143). Catalysed by alpha-1,6-mannosyl-glycoprotein beta-1,2-N-acetylglucosaminyltransferase: 136836451, 136841873, 136853491.
(GlcNAc)4 (Man)3 (Asn)1 => Core fucose. GDP-L-fucose + G00015 <=> GDP + Core fucose (R05988, EC 2.4.1.68). Catalysed by glycoprotein 6-alpha-L-fucosyltransferase: FucT6 (136843904).
(GlcNAc)4 (Man)3 (Xyl)1 (Asn)1 => (GlcNAc)4 (LFuc)1 (Man)3 (Xyl)1 (Asn)1. GDP-L-fucose + G00179 <=> GDP + G13056 (R09318, EC 2.4.1.214). Catalysed by glycoprotein 3-alpha-L-fucosyltransferase: FucTA (136830611).
(GlcNAc)3 (Man)3 (Asn)1 => (GlcNAc)3 (LFuc)1 (Man)3 (Asn)1. GDP-L-fucose + G00014 <=> GDP + G10770 (R09319, EC 2.4.1.68). Catalysed by glycoprotein 6-alpha-L-fucosyltransferase: FucT6.
(Gal)1 (GlcNAc)3 (LFuc)1 (Man)3 (Asn)1 => (Gal)1 (GlcNAc)2 (LFuc)1 (Man)3 (Asn)1. G13057 + H2O <=> N-Acetyl-D-glucosamine + G13058 (R09323, EC 3.2.1.52). Catalysed by hexosaminidase: 136840129, 136842109, 136853455, 136855628.
(GlcNAc)3 (LFuc)1 (Man)3 (Asn)1 => (GlcNAc)3 (LFuc)2 (Man)3. GDP-L-fucose + G10770 <=> GDP + G05477 (R11318, EC 2.4.1.214). Catalysed by glycoprotein 3-alpha-L-fucosyltransferase: FucTA.
GDP-D-mannose + N,N'-Chitobiosyldiphosphodolichol <=> GDP + G00003 (R05972, EC 2.4.1.142). Catalysed by beta-1,4-mannosyltransferase: Alg1 (136836398).
GDP-D-mannose + G00003 <=> GDP + G00004 (R05973, EC 2.4.1.132). Catalysed by alpha-1,3/alpha-1,6-mannosyltransferase: Alg2 (136847650).
UDP-N-acetyl-D-glucosamine + G00015 <=> UDP + G00020 (R05987, EC 2.4.1.145). Catalysed by alpha-1,3-mannosylglycoprotein beta-1,4-N-acetylglucosaminyltransferase A/B: Mgat4a (136836267).
G00005 + GDP-D-mannose <=> G10526 + GDP (R06127, EC 2.4.1.131). Catalysed by alpha-1,2-mannosyltransferase: Alg11 (136829325).
G10526 + GDP-D-mannose <=> G00006 + GDP (R06128, EC 2.4.1.131). Catalysed by alpha-1,2-mannosyltransferase: Alg11.
GDP-D-mannose + G00004 <=> GDP + G00005 (R06238, EC 2.4.1.257). Catalysed by alpha-1,3/alpha-1,6-mannosyltransferase: Alg2.
Dolichyl phosphate D-mannose + G00006 <=> Dolichyl phosphate + G10595 (R06258, EC 2.4.1.258). Catalysed by alpha-1,3-mannosyltransferase: Alg3 (136825243).
Dolichyl phosphate D-mannose + G10596 <=> Dolichyl phosphate + G10597 (R06260, EC 2.4.1.260). Catalysed by alpha-1,6-mannosyltransferase: Alg12 (136843255).
Dolichyl phosphate D-mannose + G10597 <=> Dolichyl phosphate + G00007 (R06261, EC 2.4.1.261). Catalysed by alpha-1,2-mannosyltransferase: Alg9 (136856343).

[Interactions and regulation (reference wiring, genes placed by orthology)]
alpha-Man-Ib is linked to 136834045 [MAN1A_C]/alpha-Man-Ia (relation type not given).
136834045 [MAN1A_C]/alpha-Man-Ia is linked to Mgat1 (relation type not given).
Mgat1 is linked to 136838536 [MAN2] (relation type not given).
136838536 [MAN2] is linked to 136836451 [MGAT2]/136841873 [MGAT2]/136853491 [MGAT2] (relation type not given).
FucTA is linked to 136830562 [HEXA_B] group (136830562 [HEXA_B], 136830563 [HEXA_B], 136830564 [HEXA_B], 136832602 [HEXA_B], 136832777 [HEXA_B], 136832778 [HEXA_B], 136836348 [HEXA_B], 136836450 [HEXA_B], 136843953 [HEXA_B], 136844867 [HEXA_B], 136853571 [HEXA_B]) (relation type not given).

[Other genes on the map]
136838609: carbohydrate 4-sulfotransferase 8 [K09672; EC 2.8.2.-]
136831720: carbohydrate 4-sulfotransferase 9 [K09673; EC 2.8.2.-]
136830562: chitooligosaccharidolytic beta-N-acetylglucosaminidase-like isoform X1 [K12373; EC 3.2.1.52]
136830563: chitooligosaccharidolytic beta-N-acetylglucosaminidase-like [K12373; EC 3.2.1.52]
136830564: chitooligosaccharidolytic beta-N-acetylglucosaminidase-like [K12373; EC 3.2.1.52]
136832602: beta-hexosaminidase subunit alpha-like [K12373; EC 3.2.1.52]
136832777: chitooligosaccharidolytic beta-N-acetylglucosaminidase-like isoform X1 [K12373; EC 3.2.1.52]
136832778: chitooligosaccharidolytic beta-N-acetylglucosaminidase-like [K12373; EC 3.2.1.52]
136836348: beta-hexosaminidase subunit beta-like [K12373; EC 3.2.1.52]
136836450: beta-hexosaminidase subunit alpha-like isoform X1 [K12373; EC 3.2.1.52]
136843953: LOW QUALITY PROTEIN: chitooligosaccharidolytic beta-N-acetylglucosaminidase-like [K12373; EC 3.2.1.52]
136844867: beta-hexosaminidase subunit beta-like [K12373; EC 3.2.1.52]
136853571: beta-hexosaminidase subunit alpha-like isoform X1 [K12373; EC 3.2.1.52]
136825637: alpha-1,6-mannosyl-glycoprotein 4-beta-N-acetylglucosaminyltransferase-like [K13748; EC 2.4.1.201, 2.4.1.145]
136825720: alpha-1,6-mannosyl-glycoprotein 4-beta-N-acetylglucosaminyltransferase-like isoform X1 [K13748; EC 2.4.1.201, 2.4.1.145]

This pathway is Various types of N-glycan biosynthesis - Macrobrachium rosenbergii (giant freshwater prawn).
KEGG pathway mrj00513
Class: Metabolism > Glycan biosynthesis and metabolism
